Organism: Halomonas eurihalina. Proteins placed by automatic annotation (unreviewed entries).

Member: enoyl-[acyl-carrier-protein] reductase (NADH) (EC 1.3.1.9); trans-2-enoyl-CoA reductase (NAD(+)) (EC 1.3.1.44). Genes: fabV (FZZ93_09275, A0A5D9D884)
  a 2,3-saturated acyl-[ACP] + NAD(+) = a (2E)-enoyl-[ACP] + NADH + H(+) [RHEA:10240]
  a 2,3-saturated acyl-CoA + NAD(+) = a (2E)-enoyl-CoA + NADH + H(+) [RHEA:18177]
Member: 3-hydroxyacyl-[acyl-carrier-protein] dehydratase (EC 4.2.1.59); trans-2-decenoyl-[acyl-carrier-protein] isomerase (EC 5.3.3.14). Genes: fabA (FZZ93_12155, A0A5D9CZH6)
  a (3R)-hydroxyacyl-[ACP] = a (2E)-enoyl-[ACP] + H2O [RHEA:13097]
  (3R)-hydroxydecanoyl-[ACP] = (2E)-decenoyl-[ACP] + H2O [RHEA:41860]
  (2E)-decenoyl-[ACP] = (3Z)-decenoyl-[ACP] [RHEA:23568]
Member: 3-oxoacyl-[acyl-carrier-protein] reductase (EC 1.1.1.100). Genes: fabG (FZZ93_13940, A0A5D9CUK4)
  a (3R)-hydroxyacyl-[ACP] + NADP(+) = a 3-oxoacyl-[ACP] + NADPH + H(+) [RHEA:17397]
Member: beta-ketoacyl-[acyl-carrier-protein] synthase I (EC 2.3.1.41). Genes: fabB (FZZ93_12160, A0A5D9CXZ0)
  a fatty acyl-[ACP] + malonyl-[ACP] + H(+) = a 3-oxoacyl-[ACP] + holo-[ACP] + CO2 [RHEA:22836]
  (3Z)-decenoyl-[ACP] + malonyl-[ACP] + H(+) = 3-oxo-(5Z)-dodecenoyl-[ACP] + holo-[ACP] + CO2 [RHEA:54940]
Member: beta-ketoacyl-[acyl-carrier-protein] synthase I (EC 2.3.1.41); beta-ketoacyl-[acyl-carrier-protein] synthase II (EC 2.3.1.179). Genes: fabF (FZZ93_17555, A0A5D9CGN0), fabF (FZZ93_13950, A0A5D9CVD3)
  a fatty acyl-[ACP] + malonyl-[ACP] + H(+) = a 3-oxoacyl-[ACP] + holo-[ACP] + CO2 [RHEA:22836]
  (9Z)-hexadecenoyl-[ACP] + malonyl-[ACP] + H(+) = 3-oxo-(11Z)-octadecenoyl-[ACP] + holo-[ACP] + CO2 [RHEA:55040]
Other members. Genes: acpP (FZZ93_13945, A0A5D9CYL2), FZZ93_04255 (A0A5D9DB42), FZZ93_00905 (A0A5D9DBS5)

Pathway: fatty acid biosynthesis (lipid metabolism) in Halomonas eurihalina.
